A KEGG organism pathway
Organism: Roseobacter fucihabitans (Prokaryotes > Bacteria > Alphaproteobacteria > Roseobacter)
Genes are placed on KEGG's reference pathway by orthology. The organism may not use every step.

[Reactions]
* 2-Oxo-2,3-dihydrofuran-5-acetate => 3-Oxoadipate. 2-Oxo-2,3-dihydrofuran-5-acetate + H2O <=> 3-Oxoadipate (R02991, EC 3.1.1.24). Catalysed by 3-oxoadipate enol-lactonase: catD (ROLI_032160).
* Cyclohexane-1-carboxylate => trans-4-Hydroxycyclohexanecarboxylate. Cyclohexane-1-carboxylate + 2 Reduced ferredoxin + Oxygen + 2 H+ <=> trans-4-Hydroxycyclohexanecarboxylate + 2 Oxidized ferredoxin + H2O (R13327, EC 1.14.15.40). Catalysed by 3-phenylpropionate/trans-cinnamate dioxygenase ferredoxin reductase component: ddmA1 (ROLI_001920); ferredoxin, 2Fe-2S: fdxE (ROLI_008370).
* 3-Oxoadipyl-CoA => Succinyl-CoA + Acetyl-CoA. Succinyl-CoA + Acetyl-CoA <=> CoA + 3-Oxoadipyl-CoA (R00829, EC 2.3.1.174). Catalysed by 3-oxoadipyl-CoA thiolase: pcaF (ROLI_039050).
* 3-Oxoadipate => Succinyl-CoA. 3-Oxoadipate + Acetyl-CoA <=> Acetoacetate + Succinyl-CoA (R13360, EC 2.3.1.318). Catalysed by 3-oxoadipate:acetyl-CoA acetyltransferase: kce_2 (ROLI_041080).
* 3,4-Dihydroxybenzoate => 3-Carboxy-cis,cis-muconate. 3,4-Dihydroxybenzoate + Oxygen <=> 3-Carboxy-cis,cis-muconate (R01631, EC 1.13.11.3). Catalysed by protocatechuate 3,4-dioxygenase, alpha subunit: pcaG (ROLI_041070); protocatechuate 3,4-dioxygenase, beta subunit: pcaH (ROLI_041060).
* 3-Carboxy-cis,cis-muconate => 2-Carboxy-2,5-dihydro-5-oxofuran-2-acetate. 2-Carboxy-2,5-dihydro-5-oxofuran-2-acetate <=> 3-Carboxy-cis,cis-muconate (R03307, EC 5.5.1.2). Catalysed by 3-carboxy-cis,cis-muconate cycloisomerase: pcaB (ROLI_032170).
* 2-Carboxy-2,5-dihydro-5-oxofuran-2-acetate <=> 2-Oxo-2,3-dihydrofuran-5-acetate. 2-Carboxy-2,5-dihydro-5-oxofuran-2-acetate <=> 2-Oxo-2,3-dihydrofuran-5-acetate + CO2 (R03470, EC 4.1.1.44). Catalysed by 4-carboxymuconolactone decarboxylase: ROLI_012440, ROLI_027470, ROLI_041050.
* 4-Hydroxybenzoate <=> 3,4-Dihydroxybenzoate. 4-Hydroxybenzoate + Oxygen + NADPH + H+ <=> 3,4-Dihydroxybenzoate + NADP+ + H2O (R01298, EC 1.14.13.2). Catalysed by p-hydroxybenzoate 3-monooxygenase: pobA (ROLI_015820).
* 4-Hydroxybenzoate => 4-Hydroxybenzoyl-CoA. ATP + 4-Hydroxybenzoate + CoA <=> AMP + Diphosphate + 4-Hydroxybenzoyl-CoA (R01300, EC 6.2.1.27). Catalysed by 4-hydroxybenzoate-CoA ligase: hbaA (ROLI_036890).
* 4-Hydroxybenzoyl-CoA => 4-Hydroxybenzoate. 4-Hydroxybenzoyl-CoA + H2O <=> 4-Hydroxybenzoate + CoA (R01301, EC 3.1.2.23). Catalysed by 4-hydroxybenzoyl-CoA thioesterase: ROLI_044300.
* Benzoyl-CoA => 2,3-Epoxy-2,3-dihydrobenzoyl-CoA. Benzoyl-CoA + NADPH + H+ + Oxygen <=> 2,3-Epoxy-2,3-dihydrobenzoyl-CoA + NADP+ + H2O (R09555, EC 1.14.13.208). Catalysed by benzoyl-CoA 2,3-epoxidase subunit A: boxA (ROLI_036830); benzoyl-CoA 2,3-epoxidase subunit B: boxB (ROLI_036850).
* 2,3-Epoxy-2,3-dihydrobenzoyl-CoA => 3,4-Didehydroadipyl-CoA semialdehyde. 2,3-Epoxy-2,3-dihydrobenzoyl-CoA + 2 H2O <=> 3,4-Didehydroadipyl-CoA semialdehyde + Formate (R09556, EC 4.1.2.44). Catalysed by benzoyl-CoA-dihydrodiol lyase: boxC (ROLI_036860).
* 3-Hydroxypimeloyl-CoA => 3-Oxopimeloyl-CoA. 3-Hydroxypimeloyl-CoA + NAD+ <=> 3-Oxopimeloyl-CoA + NADH + H+ (R05305, EC 1.1.1.35). Catalysed by 3-hydroxyacyl-CoA dehydrogenase / enoyl-CoA hydratase / 3-hydroxybutyryl-CoA epimerase: fadJ_2 (ROLI_032520); 3-hydroxyacyl-CoA dehydrogenase: fadJ_1 (ROLI_031590).
* Glutaryl-CoA => Crotonoyl-CoA. Glutaryl-CoA + Electron-transferring flavoprotein <=> Crotonoyl-CoA + Reduced electron-transferring flavoprotein + CO2 (R02488, EC 1.3.8.6). Catalysed by glutaryl-CoA dehydrogenase: acdA_2 (ROLI_032350).
* Crotonoyl-CoA => (S)-3-Hydroxybutanoyl-CoA. (S)-3-Hydroxybutanoyl-CoA <=> Crotonoyl-CoA + H2O (R03026, EC 4.2.1.17). Catalysed by 3-hydroxyacyl-CoA dehydrogenase / enoyl-CoA hydratase / 3-hydroxybutyryl-CoA epimerase: fadJ_2.
* (S)-3-Hydroxybutanoyl-CoA => Acetoacetyl-CoA. (S)-3-Hydroxybutanoyl-CoA + NADP+ <=> Acetoacetyl-CoA + NADPH + H+ (R01976, EC 1.1.1.157). Catalysed by 3-hydroxybutyryl-CoA dehydrogenase: mmgB (ROLI_004980).
* Acetoacetyl-CoA => Acetyl-CoA. 2 Acetyl-CoA <=> CoA + Acetoacetyl-CoA (R00238, EC 2.3.1.9). Catalysed by acetyl-CoA C-acetyltransferase: thlA (ROLI_003450), phaA_1 (ROLI_006990), phaA_2 (ROLI_026880), fadA (ROLI_032500), bktB (ROLI_045040).
* Benzoate => Benzoyl-CoA. ATP + Benzoate + CoA <=> AMP + Diphosphate + Benzoyl-CoA (R01422, EC 6.2.1.25). Catalysed by 4-hydroxybenzoate-CoA ligase: hbaA.

Name of this pathway: Benzoate degradation - Roseobacter fucihabitans
KEGG pathway rfu00362
Class: Metabolism > Xenobiotics biodegradation and metabolism
